Pathway: Wnt signaling pathway - Antechinus flavipes (yellow-footed antechinus)
KEGG pathway afz04310
Organism: Antechinus flavipes (yellow-footed antechinus) (Eukaryotes > Animals > Mammals > other Metatheria)
Projected from a reference pathway through KEGG orthologs, so not all of it need apply to this organism.
Class: Environmental Information Processing > Signal transduction

[Interactions and regulation (reference wiring, genes placed by orthology)]
- RSPO1 group (RSPO1, RSPO2, RSPO3, RSPO4) is linked to LGR4/LGR6 (relation type not given).
- RSPO1 group inhibits HSF5 and ZNRF3.
- ZNRF3 inhibits FZD2 group (FZD2, FZD3, FZD4, FZD6, FZD7, FZD1, FZD10, FZD9).
- FZD2 group acts indirectly on DVL2.
- DVL2 inhibits GSK3B.
- DVL2 binds CSNK2A2/CSNK2A1/CSNK2B.
- GSK3B inhibits CTNNB1 by phosphorylation.
- CTNNB1 activates TCF7 group (TCF7, TCF7L1, TCF7L2, LEF1).
- TCF7 group induces expression of MYC, JUN, FOSL1, CCND1/CCND2/CCND3, PPARD and MMP7/127557437 [MMP7].
- HSF5 inhibits FZD2 group.
- PORCN activates WNT3 group (WNT3, WNT4, WNT6, WNT9B, WNT10A, WNT11, WNT16, WNT1).
- WNT3 group activates FZD2 group and LRP5/LRP6.
- LRP5/LRP6 binds FZD2 group.
- CER1 inhibits WNT3 group.
- NOTUM inhibits WNT3 group.
- SFRP1 group (SFRP1, SFRP2, FRZB, SFRP4) inhibits WNT3 group and FZD2 group.
- CXXC4 inhibits DVL2.
- PRKACA group (PRKACA, PRKACB, 127543087 [PKA], 127548938 [PKA]) binds PSEN1.
- PRKACA group inhibits GSK3B.
- PRKACA group phosphorylates CTNNB1.
- PSEN1 activates CTNNB1.
- CSNK1A1 group (CSNK1A1, 127539888 [CSNK1A], 127542567 [CSNK1A], 127542593 [CSNK1A], 127542886 [CSNK1A], 127543249 [CSNK1A], 127557805 [CSNK1A]) binds AXIN1/AXIN2 and CTNNB1.
- AXIN1/AXIN2 binds CSNK1E, DVL2, GSK3B, APC2/APC and CTNNB1.
- APC2/APC binds CTNNB1 and DVL2.
- LZTS2 inhibits CTNNB1.
- MAP3K7 phosphorylates NLK.
- NLK inhibits TCF7 group by phosphorylation.
- CHD8 inhibits CTNNB1.
- RUVBL1 binds TCF7 group and CTNNB1.
- SMAD4 activates TCF7 group.
- EP300/CREBBP binds TCF7 group.
- WIF1 inhibits WNT3 group.
- SOST inhibits LRP5/LRP6.
- BAMBI activates LRP5/LRP6 and FZD2 group by binding.
- BAMBI activates DVL2.
- SENP2 inhibits DVL2.
- TP53 acts indirectly on SIAH1/127550684 [SIAH1].
- SIAH1/127550684 [SIAH1] binds CACYBP and CTNNB1.
- CACYBP binds SKP1.
- APC2/APC binds SKP1.
- FBXW11/BTRC ubiquitinates CTNNB1.
- FBXW11/BTRC binds SKP1.
- SKP1 binds CUL1/127539224 [CUL1].
- CUL1/127539224 [CUL1] binds RBX1.
- CTNNBIP1 inhibits CTNNB1.
- MCC inhibits CCAR2.
- CCAR2 inhibits SIRT1.
- SIRT1 inhibits CTNNB1.
- SOX17/127543866 [SOX17] inhibits TCF7 group.
- CTBP1/CTBP2 inhibits TCF7 group.
- TLE2 group (TLE2, TLE3, 127541238 [GRO], 127541280 [GRO], 127545248 [GRO]) inhibits TCF7 group.
- CTNND2 inhibits TCF7 group.
- RHOA/127541249 [RHOA]/127549354 [RHOA] acts indirectly on MAPK10/MAPK9/MAPK8.
- RHOA/127541249 [RHOA]/127549354 [RHOA] dissociates from DAAM1/DAAM2.
- RHOA/127541249 [RHOA]/127549354 [RHOA] activates ROCK2.
- DAAM1/DAAM2 binds DVL2.
- DVL2 acts indirectly on RAC1/RAC2/RAC3.
- DVL2 binds VANGL1.
- RAC1/RAC2/RAC3 activates MAPK10/MAPK9/MAPK8.
- WNT11 activates FZD2 group.
- FZD2 group binds GPC4, ROR1/ROR2 and RYK.
- INVS binds DVL2.
- FZD2 group acts indirectly on PLCB3 group (PLCB3, PLCB4, PLCB1, PLCB2).
- PLCB3 group is linked to CAMK2D group (CAMK2D, CAMK2B, CAMK2A, CAMK2G), PPP3CA group (PPP3CA, PPP3CC, PPP3CB, PPP3R1) and PRKCA/PRKCB/PRKCG via Calcium cation.
- PPP3CA group dephosphorylates NFATC1 group (NFATC1, NFATC2, NFATC3, NFATC4).

[Genes]
- PORCN (127542453): O-palmitoleoyl transferase [K00181; EC 2.3.1.250]
- WNT3 (127560380): wingless-type MMTV integration site family, member 3 [K00312]
- WNT4 (127555742): wingless-type MMTV integration site family, member 4 [K00408]
- WNT6 (127553094): wingless-type MMTV integration site family, member 6 [K00445]
- WNT9B (127561361): wingless-type MMTV integration site family, member 9 [K01064]
- WNT10A (127553093): protein Wnt-10a [K01357]
- WNT11 (127555059): wingless-type MMTV integration site family, member 11 [K01384]
- MMP7 (127554920): matrilysin [K01397; EC 3.4.24.23]
- 127557437: matrilysin-like [K01397; EC 3.4.24.23]
- WNT16 (127564690): wingless-type MMTV integration site family, member 16 [K01558]
- CER1 (127544266): cerberus 1 [K01645]
- WIF1 (127539480): WNT inhibitory factor 1 [K01691]
- APC2 (127545120): adenomatous polyposis coli protein 2 [K02085]
- APC (127562546): adenomatous polyposis coli protein isoform X1 [K02085]
- CTNNB1 (127539437): catenin beta-1 isoform X1 [K02105]
- AXIN1 (127542931): axin-1 isoform X1 [K02157]
- SFRP1 (127548258): secreted frizzled-related protein 1 [K02166]
- SFRP2 (127540429): secreted frizzled-related protein 2 [K02176]
- SFRP4 (127550153): secreted frizzled-related protein 4 [K02185]
- FZD2 (127560348): frizzled 2 [K02235]
- FZD3 (127548357): frizzled 3 [K02329]
- DVL2 (127560910): segment polarity protein dishevelled homolog DVL-2 isoform X1 [K02353]
- FZD4 (127555160): frizzled-4 [K02354]
- FZD6 (127544354): frizzled 6 [K02376]
- FZD7 (127553220): frizzled-7 [K02432]
- FZD1 (127564195): frizzled-1 [K02432]
- TCF7 (127549825): transcription factor 7 isoform X1 [K02620]
- PRKCA (127560569): protein kinase C alpha type [K02677; EC 2.7.11.13]
- FZD10 (127545372): frizzled-10 [K02842]
- FZD9 (127558673): frizzled-9 [K02842]
- LRP5 (127541354): low-density lipoprotein receptor-related protein 5 [K03068]
- LRP6 (127563921): low-density lipoprotein receptor-related protein 6 [K03068]
- GSK3B (127554112): glycogen synthase kinase-3 beta isoform X1 [K03083; EC 2.7.11.26]
- SKP1 (127549826): S-phase kinase-associated protein 1 [K03094]
- CSNK2A2 (127547637): casein kinase II subunit alpha' isoform X1 [K03097; EC 2.7.11.1]
- CSNK2A1 (127550480): casein kinase II subunit alpha [K03097; EC 2.7.11.1]
- CSNK2B (127561066): casein kinase II subunit beta [K03115]
- WNT1 (127537975): wingless-type MMTV integration site family, member 1 [K03209]
- CXXC4 (127542018): CXXC-type zinc finger protein 4 [K03344]
- SENP2 (127563519): sentrin-specific protease 2 (axin associating molecule) [K03345; EC 3.4.22.68]
- 127539224: LOW QUALITY PROTEIN: cullin-1-like [K03347]
- CUL1 (127564895): cullin-1 [K03347]
- FBXW11 (127550198): F-box/WD repeat-containing protein 11 isoform X1 [K03362]
- BTRC (127551491): F-box/WD repeat-containing protein 1A isoform X1 [K03362]
- RBX1 (127538369): E3 ubiquitin-protein ligase RBX1 [K03868; EC 2.3.2.32]
- LGR4 (127541069): leucine-rich repeat-containing G protein-coupled receptor 4 [K04309]
- 127543087: cAMP-dependent protein kinase catalytic subunit alpha [K04345; EC 2.7.11.11]
- PRKACA (127544835): cAMP-dependent protein kinase catalytic subunit alpha [K04345; EC 2.7.11.11]
- 127548938: cAMP-dependent protein kinase catalytic subunit alpha-like [K04345; EC 2.7.11.11]
- PRKACB (127563015): cAMP-dependent protein kinase catalytic subunit beta isoform X1 [K04345; EC 2.7.11.11]
- PPP3CA (127540919): protein phosphatase 3 catalytic subunit alpha isoform X1 [K04348; EC 3.1.3.16]
- PPP3CC (127548327): serine/threonine-protein phosphatase 2B catalytic subunit gamma isoform isoform X1 [K04348; EC 3.1.3.16]
- PPP3CB (127551919): serine/threonine-protein phosphatase 2B catalytic subunit beta isoform isoform X1 [K04348; EC 3.1.3.16]
- MYC (127544452): myc proto-oncogene protein [K04377]
- AXIN2 (127560560): axin-2 [K04385]
- RAC1 (127564510): ras-related C3 botulinum toxin substrate 1 [K04392]
- MAP3K7 (127562007): mitogen-activated protein kinase kinase kinase 7 isoform X1 [K04427; EC 2.7.11.25]
- MAPK10 (127542137): mitogen-activated protein kinase 10 isoform X1 [K04440; EC 2.7.11.24]
- MAPK9 (127550306): mitogen-activated protein kinase 9 isoform X1 [K04440; EC 2.7.11.24]
- MAPK8 (127551815): mitogen-activated protein kinase 8 isoform X1 [K04440; EC 2.7.11.24]
- NFATC1 (127544078): nuclear factor of activated T-cells, cytoplasmic 1 isoform X1 [K04446]
- JUN (127563247): transcription factor Jun [K04448]
- TP53 (127560870): cellular tumor antigen p53 isoform X1 [K04451]
- NLK (127558940): serine/threonine-protein kinase NLK [K04468; EC 2.7.11.24]
- TCF7L1 (127547432): transcription factor 7-like 1 [K04490]
- TCF7L2 (127551589): transcription factor 7-like 2 isoform X1 [K04491]
- LEF1 (127539946): lymphoid enhancer-binding factor 1 isoform X1 [K04492]
- CTNNBIP1 (127555900): beta-catenin-interacting protein 1 (inhibitor of beta-catenin and Tcf-4) [K04493]
- CHD8 (127551014): chromodomain helicase DNA binding protein 8 [K04494; EC 5.6.2.-]
- SOX17 (127543864): transcription factor SOX-17 [K04495]
- 127543866: transcription factor SOX-17-like [K04495]
- CTBP1 (127540880): C-terminal-binding protein 1 isoform X1 [K04496; EC 1.1.1.428]
- CTBP2 (127552177): C-terminal-binding protein 2 isoform X1 [K04496; EC 1.1.1.428]
- 127541238: transducin-like enhancer protein 1 isoform X1 [K04497]
- 127541280: transducin-like enhancer protein 4 [K04497]
- 127545248: transducin-like enhancer protein 1 [K04497]
- TLE2 (127545249): transducin-like enhancer protein 2 isoform X1 [K04497]
- TLE3 (127551213): transducin-like enhancer protein 3 isoform X1 [K04497]
- EP300 (127538400): histone acetyltransferase p300 isoform X1 [K04498; EC 2.3.1.48]
- CREBBP (127542170): CREB-binding protein [K04498; EC 2.3.1.48]
- RUVBL1 (127552962): RuvB-like protein 1 [K04499; EC 5.6.2.4]
- SMAD4 (127543493): mothers against decapentaplegic homolog 4 [K04501]
- FOSL1 (127541796): fos-related antigen 1 [K04502]
- CCND1 (127539835): G1/S-specific cyclin-D1 [K04503]
- PPARD (127561175): peroxisome proliferator-activated receptor delta isoform X1 [K04504]
- PSEN1 (127549529): presenilin 1 [K04505; EC 3.4.23.-]
- SIAH1 (127546829): E3 ubiquitin-protein ligase SIAH1 [K04506; EC 2.3.2.27]
- 127550684: E3 ubiquitin-protein ligase SIAH1-like [K04506; EC 2.3.2.27]
- CACYBP (127562878): calcyclin binding protein [K04507]
- VANGL1 (127559252): vang-like protein 1 isoform X1 [K04510]
- DAAM1 (127549581): disheveled-associated activator of morphogenesis 1 isoform X1 [K04512]
- DAAM2 (127561704): disheveled-associated activator of morphogenesis 2 isoform X1 [K04512]
- 127541249: transforming protein RhoA-like isoform X1 [K04513]
- 127549354: transforming protein RhoA-like [K04513]
- RHOA (127554850): transforming protein RhoA [K04513]
- CAMK2D (127540938): calcium/calmodulin-dependent protein kinase type II subunit delta isoform X1 [K04515; EC 2.7.11.17]
- CAMK2B (127548830): calcium/calmodulin-dependent protein kinase type II subunit beta isoform X1 [K04515; EC 2.7.11.17]
- CAMK2A (127550086): calcium/calmodulin-dependent protein kinase type II subunit alpha isoform X1 [K04515; EC 2.7.11.17]
- CAMK2G (127551909): calcium/calmodulin-dependent protein kinase type II subunit gamma isoform X1 [K04515; EC 2.7.11.17]
- CELSR1 (127538956): cadherin EGF LAG seven-pass G-type receptor 1 [K04600]
- CELSR2 (127559395): cadherin EGF LAG seven-pass G-type receptor 2 [K04601]
- ROR1 (127563207): inactive tyrosine-protein kinase transmembrane receptor ROR1 [K05122; EC 2.7.10.1]
- ROR2 (127538576): tyrosine-protein kinase transmembrane receptor ROR2 [K05123; EC 2.7.10.1]
- RYK (127554218): tyrosine-protein kinase RYK [K05128; EC 2.7.10.1]
- PLCB3 (127539641): 1-phosphatidylinositol 4,5-bisphosphate phosphodiesterase beta-3 isoform X1 [K05858; EC 3.1.4.11]
- PLCB4 (127548499): 1-phosphatidylinositol 4,5-bisphosphate phosphodiesterase beta-4 isoform X1 [K05858; EC 3.1.4.11]
- PLCB1 (127548500): 1-phosphatidylinositol 4,5-bisphosphate phosphodiesterase beta-1 isoform X1 [K05858; EC 3.1.4.11]
- PLCB2 (127549225): 1-phosphatidylinositol 4,5-bisphosphate phosphodiesterase beta-2 isoform X1 [K05858; EC 3.1.4.11]
- PPP3R1 (127548157): calcineurin subunit B type 1 isoform X1 [K06268]
- RAC2 (127538176): ras-related C3 botulinum toxin substrate 2 [K07860]
- RAC3 (127560617): ras-related C3 botulinum toxin substrate 3 isoform X1 [K07861]
- GPC4 (127542844): glypican 4 [K08110]
- LGR6 (127562719): leucine-rich repeat-containing G protein-coupled receptor 6 [K08399]
- 127539888: casein kinase I-like [K08957; EC 2.7.11.1]
- 127542567: LOW QUALITY PROTEIN: casein kinase I-like [K08957; EC 2.7.11.1]
- 127542593: casein kinase I-like [K08957; EC 2.7.11.1]
- 127542886: casein kinase I-like [K08957; EC 2.7.11.1]
- 127543249: casein kinase I-like [K08957; EC 2.7.11.1]
- CSNK1A1 (127550071): casein kinase I isoform X1 [K08957; EC 2.7.11.1]
- 127557805: casein kinase I-like [K08957; EC 2.7.11.1]
- CSNK1E (127538264): casein kinase I isoform X1 [K08960; EC 2.7.11.1]
- CCND2 (127539247): G1/S-specific cyclin-D2 [K10151]
- CCND3 (127561736): G1/S-specific cyclin-D3 isoform X1 [K10152]
- BAMBI (127564567): BMP and activin membrane-bound inhibitor [K10162]
- SIRT1 (127552112): NAD-dependent protein deacetylase sirtuin-1 [K11411; EC 2.3.1.286]
- HSF5 (127559983): E3 ubiquitin-protein ligase RNF43 [K15694; EC 2.3.2.27]
- ZNRF3 (127545640): E3 ubiquitin-protein ligase ZNRF3 [K16273; EC 2.3.2.27]
- SOST (127558757): sclerostin [K16834]
- NFATC2 (127548924): nuclear factor of activated T-cells, cytoplasmic 2 isoform X1 [K17332]
- NFATC3 (127547866): nuclear factor of activated T-cells, cytoplasmic 3 isoform X1 [K17333]
- NFATC4 (127551102): nuclear factor of activated T-cells, cytoplasmic 4 [K17334]
- ROCK2 (127548167): rho-associated protein kinase 2 isoform X1 [K17388; EC 2.7.11.39]
- RSPO1 (127555437): R-spondin 1 [K19471]
- INVS (127541539): inversin [K19626]
- PRKCB (127541963): protein kinase C beta type isoform X1 [K19662; EC 2.7.11.13]
- PRKCG (127556522): protein kinase C gamma type [K19663; EC 2.7.11.13]
- NOTUM (127560620): O-palmitoleoyl-L-serine hydrolase [K19882; EC 3.1.1.98]
- ANKRD6 (127562001): ankyrin repeat domain-containing protein 6 [K21435]
- CCN4 (127544470): CCN family member 4 [K22471]
- RSPO2 (127544366): R-spondin 2 [K23097]
- RSPO3 (127562189): R-spondin 3 [K23098]
- RSPO4 (127546776): R-spondin 4 [K23099]
- CTNND2 (127543634): catenin delta-2 [K23491]
- SMAD3 (127551234): mothers against decapentaplegic homolog 3 isoform X1 [K23605]
- FRZB (127554499): secreted frizzled-related protein 3 [K25481]
- CCDC88C (127549405): protein Daple [K25811]
- CCAR2 (127548331): cell cycle and apoptosis regulator protein 2 [K25816]
- LZTS2 (127551485): leucine zipper putative tumor suppressor 2 [K26471]
- MCC (127538402): colorectal mutant cancer protein [K26734]
